One subsystem of phaeogem Pelvetia canaliculata, a genome-scale metabolic model of Pelvetia canaliculata: 4 reactions and 19 genes.

1. 5-Phospho-D-ribosylamine:glycine ligase (ADP-forming)
   5-phospho-β-D-ribosylamine + ATP + glycine => H+ + ADP + phosphate + N1-(5-phospho-β-D-ribosyl)glycinamide  (cytosol)
   Genes: (P_canaliculata_contig31557_13905_1 and P_canaliculata_contig207_10342_1 and P_canaliculata_contig4193_16194_1 and P_canaliculata_contig207_10336_1) or (P_canaliculata_contig25423_12089_1) or (P_canaliculata_contig26190_12324_1) or (P_canaliculata_contig31557_13905_1) or (P_canaliculata_contig25423_12089_1 and P_canaliculata_contig14_5145_1) or (P_canaliculata_contig207_10342_1) or (P_canaliculata_contig8210_21967_1) or (P_canaliculata_contig13199_4147_1) or (P_canaliculata_contig207_10342_1 and P_canaliculata_contig4193_16194_1 and P_canaliculata_contig207_10336_1) or (P_canaliculata_contig8675_22507_1)

2. 2-(Formamido)-N1-(5-phosphoribosyl)acetamidine cyclo-ligase
   ATP + 2-(formamido)-N1-(5-phospho-β-D-ribosyl)acetamidine => H+ + ADP + phosphate + 5-amino-1-(5-phospho-β-D-ribosyl)imidazole  (cytosol)
   Genes: (P_canaliculata_contig26190_12324_1) or (P_canaliculata_contig31557_13905_1 and P_canaliculata_contig207_10342_1 and P_canaliculata_contig4193_16194_1 and P_canaliculata_contig207_10336_1) or (P_canaliculata_contig25423_12089_1) or (P_canaliculata_contig207_10342_1 and P_canaliculata_contig4193_16194_1 and P_canaliculata_contig207_10336_1) or (P_canaliculata_contig31557_13905_1) or (P_canaliculata_contig13199_4147_1) or (P_canaliculata_contig207_10342_1) or (P_canaliculata_contig25423_12089_1 and P_canaliculata_contig14_5145_1) or (P_canaliculata_contig8675_22507_1)

3. 5'-Phosphoribosylformylglycinamide:L-glutamine amido-ligase
   N2-formyl-N1-(5-phospho-β-D-ribosyl)glycinamide + ATP + L-glutamine + H2O => H+ + L-glutamate + ADP + phosphate + 2-(formamido)-N1-(5-phospho-β-D-ribosyl)acetamidine  (cytosol)
   Genes: (P_canaliculata_contig1881_9480_1 and P_canaliculata_contig17247_8747_1) or (P_canaliculata_contig17247_8747_1) or (P_canaliculata_contig26_12259_1) or (P_canaliculata_contig1881_9480_1)

4. 5-Phosphoribosylamine:pyrophosphate phosphoribosyltransferase
   5-phospho-β-D-ribosylamine + diphosphate + L-glutamate <=> 5-phospho-α-D-ribose 1-diphosphate + L-glutamine + H2O  (cytosol)
   Genes: (P_canaliculata_contig399_15727_1) or (P_canaliculata_contig590_19092_1) or (P_canaliculata_contig17089_8632_1) or (P_canaliculata_contig5230_18091_1) or (P_canaliculata_contig6800_20243_1) or (P_canaliculata_contig551_18483_1)

Genes: P_canaliculata_contig26190_12324_1, P_canaliculata_contig31557_13905_1, P_canaliculata_contig207_10342_1, P_canaliculata_contig4193_16194_1, P_canaliculata_contig207_10336_1, P_canaliculata_contig25423_12089_1, P_canaliculata_contig13199_4147_1, P_canaliculata_contig14_5145_1, P_canaliculata_contig8675_22507_1, P_canaliculata_contig1881_9480_1, P_canaliculata_contig17247_8747_1, P_canaliculata_contig26_12259_1, P_canaliculata_contig8210_21967_1, P_canaliculata_contig399_15727_1, P_canaliculata_contig590_19092_1, P_canaliculata_contig17089_8632_1, P_canaliculata_contig5230_18091_1, P_canaliculata_contig6800_20243_1, P_canaliculata_contig551_18483_1

Subsystem: 5-aminoimidazole ribonucleotide biosynthesis II